Pathway: Quorum sensing - Candidatus Formimonas warabiya
KEGG pathway fwa02024
Organism: Candidatus Formimonas warabiya (Prokaryotes > Bacteria > Clostridia > Formimonas)
Projected from a reference pathway through KEGG orthologs, so not all of it need apply to this organism.
Class: Cellular Processes > Cellular community - prokaryotes

Quorum sensing (QS) is a regulatory system that allows bacteria to share information about cell density and adjust gene expression accordingly. All QS bacteria produce and release chemical signal molecules called autoinducers (AIs) that increase in concentration as a function of cell density. The most commonly studied AIs belong to one of the following three categories: acylated homoserine lactones, also referred to as AI-1, used by Gram-negative bacteria; peptide signals, used by Gram-positive bacteria; and AI-2, used by both Gram-negative and Gram-positive bacteria. QS can be divided into at least 4 steps: production of AIs by the bacterial cell; release of AIs, either actively or passively, into the surrounding environment; recognition of AIs by specific receptors; and leading to changes in gene regulation once they exceed a threshold concentration. The processes controlled by QS include virulence, competence, conjugation, antibiotic production, motility, sporulation, and biofilm formation.

## Interactions and regulation (reference wiring, genes placed by orthology)
- DCMF_15555 [spo0F]/DCMF_15750 [spo0F] activates DCMF_04020 [spo0A] by phosphorylation.

## Genes
- DCMF_05130: RNA chaperone Hfq [K03666]
- DCMF_05935: anthranilate synthase component I [K01657; EC 4.1.3.27]
- DCMF_05930: anthranilate/aminodeoxychorismate synthase component II [K01658; EC 4.1.3.27]
- DCMF_17380: hypothetical protein [K06998; EC 5.3.3.17]
- DCMF_20955: DNA-binding response regulator [K07667]
- DCMF_06225: hypothetical protein [K20265]
- DCMF_08650: hypothetical protein [K02055]
- DCMF_12140: ABC transporter substrate-binding protein [K02055]
- DCMF_16400: ABC transporter substrate-binding protein [K02055]
- DCMF_08635: hypothetical protein [K02053]
- DCMF_12130: hypothetical protein [K02053]
- DCMF_16390: ABC transporter permease [K02053]
- DCMF_08640: hypothetical protein [K02054]
- DCMF_12135: ABC transporter permease [K02054]
- DCMF_16395: spermidine/putrescine ABC transporter permease [K02054]
- DCMF_08645: hypothetical protein [K02052]
- DCMF_12125: hypothetical protein [K02052]
- DCMF_16385: hypothetical protein [K02052]
- DCMF_02085: hypothetical protein [K01999]
- DCMF_02090: hypothetical protein [K01999]
- DCMF_07230: hypothetical protein [K01999]
- DCMF_08075: hypothetical protein [K01999]
- DCMF_08220: hypothetical protein [K01999]
- DCMF_08935: hypothetical protein [K01999]
- DCMF_15115: branched chain amino acid ABC transporter substrate-binding protein [K01999]
- DCMF_16580: ethanolamine utilization protein EutJ [K01999]
- DCMF_17930: ethanolamine utilization protein EutJ [K01999]
- DCMF_19090: branched chain amino acid ABC transporter substrate-binding protein [K01999]
- DCMF_19705: hypothetical protein [K01999]
- DCMF_26090: hypothetical protein [K01999]
- DCMF_26725: hypothetical protein [K01999]
- DCMF_26855: hypothetical protein [K01999]
- DCMF_26885: hypothetical protein [K01999]
- DCMF_26900: hypothetical protein [K01999]
- DCMF_02075: hypothetical protein [K01997]
- DCMF_07225: hypothetical protein [K01997]
- DCMF_08090: hypothetical protein [K01997]
- DCMF_08930: hypothetical protein [K01997]
- DCMF_15110: branched-chain amino acid ABC transporter permease [K01997]
- DCMF_16575: branched-chain amino acid ABC transporter permease [K01997]
- DCMF_17925: branched-chain amino acid ABC transporter permease [K01997]
- DCMF_19700: hypothetical protein [K01997]
- DCMF_26070: hypothetical protein [K01997]
- DCMF_26705: hypothetical protein [K01997]
- DCMF_26845: hypothetical protein [K01997]
- DCMF_26905: branched-chain amino acid ABC transporter permease [K01997]
- DCMF_02080: hypothetical protein [K01998]
- DCMF_07220: hypothetical protein [K01998]
- DCMF_15105: branched-chain amino acid ABC transporter permease [K01998]
- DCMF_16570: branched-chain amino acid ABC transporter permease [K01998]
- DCMF_17920: branched-chain amino acid ABC transporter permease [K01998]
- DCMF_26075: hypothetical protein [K01998]
- DCMF_26710: hypothetical protein [K01998]
- DCMF_26850: hypothetical protein [K01998]
- DCMF_26910: hypothetical protein [K01998]
- DCMF_02095: ABC transporter ATP-binding protein [K01995]
- DCMF_07215: hypothetical protein [K01995]
- DCMF_08085: ABC transporter ATP-binding protein [K01995]
- DCMF_08945: hypothetical protein [K01995]
- DCMF_15100: ABC transporter ATP-binding protein [K01995]
- livG (DCMF_16565): high-affinity branched-chain amino acid ABC transporter ATP-binding protein LivG [K01995]
- livG (DCMF_17915): high-affinity branched-chain amino acid ABC transporter ATP-binding protein LivG [K01995]
- DCMF_19690: hypothetical protein [K01995]
- DCMF_26080: hypothetical protein [K01995]
- DCMF_26715: ABC transporter ATP-binding protein [K01995]
- DCMF_26860: ABC transporter ATP-binding protein [K01995]
- DCMF_26915: hypothetical protein [K01995]
- livF (DCMF_02100): branched-chain amino acid ABC transporter ATP-binding protein [K01996]
- DCMF_08080: ABC transporter ATP-binding protein [K01996]
- DCMF_08940: hypothetical protein [K01996]
- DCMF_15095: ABC transporter ATP-binding protein [K01996]
- DCMF_16560: ABC transporter ATP-binding protein [K01996]
- DCMF_19685: ABC transporter ATP-binding protein [K01996]
- DCMF_26095: hypothetical protein [K01996]
- livF (DCMF_26720): branched-chain amino acid ABC transporter ATP-binding protein [K01996]
- livF (DCMF_26865): branched-chain amino acid ABC transporter ATP-binding protein [K01996]
- DCMF_26920: ABC transporter ATP-binding protein [K01996]
- DCMF_03050: AMP-binding protein [K01897; EC 6.2.1.3]
- DCMF_20590: long-chain fatty acid--CoA ligase [K01897; EC 6.2.1.3]
- DCMF_25960: CarD family transcriptional regulator [K10914]
- DCMF_07780: riboflavin biosynthesis protein RibD [K11752; EC 3.5.4.26, 1.1.1.193]
- DCMF_01655: hypothetical protein [K09936]
- DCMF_21610: hypothetical protein [K09936]
- DCMF_07110: hypothetical protein [K07813]
- DCMF_23525: hypothetical protein [K07813]
- DCMF_12945: ABC transporter substrate-binding protein [K15580]
- DCMF_12940: peptide ABC transporter permease [K15581]
- DCMF_12935: diguanylate cyclase [K15582]
- DCMF_12930: peptide ABC transporter ATP-binding protein [K15583]
- DCMF_12925: peptide ABC transporter ATP-binding protein [K10823]
- DCMF_02325: hypothetical protein [K02035]
- DCMF_07520: ABC transporter substrate-binding protein [K02035]
- DCMF_09740: ABC transporter substrate-binding protein [K02035]
- DCMF_11285: hypothetical protein [K02035]
- DCMF_11720: hypothetical protein [K02035]
- DCMF_13300: hypothetical protein [K02035]
- DCMF_22660: hypothetical protein [K02035]
- DCMF_23310: ABC transporter substrate-binding protein [K02035]
- DCMF_24770: hypothetical protein [K02035]
- DCMF_25115: nickel ABC transporter substrate-binding protein [K02035]
- DCMF_25155: ABC transporter substrate-binding protein [K02035]
- DCMF_25290: ABC transporter substrate-binding protein [K02035]
- DCMF_25405: hypothetical protein [K02035]
- DCMF_26365: hypothetical protein [K02035]
- DCMF_26455: hypothetical protein [K02035]
- DCMF_26990: hypothetical protein [K02035]
- DCMF_27000: hypothetical protein [K02035]
- DCMF_28015: ABC transporter substrate-binding protein [K02035]
- DCMF_07515: peptide ABC transporter permease [K02033]
- DCMF_09735: peptide ABC transporter [K02033]
- DCMF_11280: hypothetical protein [K02033]
- DCMF_11715: peptide ABC transporter [K02033]
- DCMF_13320: peptide ABC transporter permease [K02033]
- DCMF_22665: hypothetical protein [K02033]
- DCMF_23315: peptide ABC transporter [K02033]
- DCMF_24775: ABC transporter permease [K02033]
- DCMF_25120: ABC transporter permease [K02033]
- DCMF_25140: nickel ABC transporter permease subunit NikB [K02033]
- DCMF_25270: nickel ABC transporter permease subunit NikB [K02033]
- DCMF_25410: peptide ABC transporter permease [K02033]
- DCMF_26380: peptide ABC transporter permease [K02033]
- DCMF_26470: peptide ABC transporter permease [K02033]
- DCMF_26970: peptide ABC transporter permease [K02033]
- DCMF_28020: glutathione ABC transporter permease GsiC [K02033]
- DCMF_07510: D-ala-D-ala transporter subunit [K02034]
- DCMF_09730: D-ala-D-ala transporter subunit [K02034]
- DCMF_11275: hypothetical protein [K02034]
- DCMF_11710: D-ala-D-ala transporter subunit [K02034]
- DCMF_13315: peptide ABC transporter permease [K02034]
- DCMF_22670: diguanylate cyclase [K02034]
- DCMF_23320: D-ala-D-ala transporter subunit [K02034]
- DCMF_24780: peptide ABC transporter permease [K02034]
- DCMF_25125: peptide ABC transporter permease [K02034]
- nikC (DCMF_25145): nickel ABC transporter permease subunit NikC [K02034]
- nikC (DCMF_25275): nickel ABC transporter permease subunit NikC [K02034]
- DCMF_25415: D-ala-D-ala transporter subunit [K02034]
- DCMF_26370: ABC transporter permease [K02034]
- DCMF_26460: ABC transporter permease [K02034]
- DCMF_26975: peptide ABC transporter permease [K02034]
- DCMF_07505: dipeptide/oligopeptide/nickel ABC transporter ATP-binding protein [K02031]
- DCMF_09725: peptide ABC transporter ATP-binding protein [K02031]
- DCMF_11270: dipeptide/oligopeptide/nickel ABC transporter ATP-binding protein [K02031]
- DCMF_11705: peptide ABC transporter ATP-binding protein [K02031]
- DCMF_13310: dipeptide/oligopeptide/nickel ABC transporter ATP-binding protein [K02031]
- dppD (DCMF_22675): dipeptide ABC transporter ATP-binding protein DppD [K02031]
- DCMF_23325: peptide ABC transporter ATP-binding protein [K02031]
- DCMF_24785: ABC transporter ATP-binding protein [K02031]
- DCMF_25130: peptide ABC transporter ATP-binding protein [K02031]
- DCMF_25160: hypothetical protein [K02031]
- DCMF_25280: hypothetical protein [K02031]
- DCMF_25420: hypothetical protein [K02031]
- DCMF_26375: hypothetical protein [K02031]
- DCMF_26465: hypothetical protein [K02031]
- DCMF_26980: dipeptide/oligopeptide/nickel ABC transporter ATP-binding protein [K02031]
- DCMF_28035: peptide ABC transporter ATP-binding protein [K02031]
- DCMF_07500: peptide ABC transporter substrate-binding protein [K02032]
- DCMF_09720: peptide ABC transporter ATP-binding protein [K02032]
- DCMF_11700: peptide ABC transporter ATP-binding protein [K02032]
- DCMF_22680: hypothetical protein [K02032]
- DCMF_25135: ABC transporter ATP-binding protein [K02032]
- DCMF_25165: hypothetical protein [K02032]
- DCMF_25285: dipeptide/oligopeptide/nickel ABC transporter ATP-binding protein [K02032]
- DCMF_18030: hypothetical protein [K03217]
- DCMF_24280: preprotein translocase YidC [K03217]
- DCMF_22235: preprotein translocase subunit SecE [K03073]
- DCMF_14580: preprotein translocase subunit SecG [K03075]
- DCMF_22405: preprotein translocase subunit SecY [K03076]
- DCMF_03380: preprotein translocase subunit YajC [K03210]
- DCMF_15145: preprotein translocase subunit SecA [K03070; EC 7.4.2.8]
- DCMF_07300: signal recognition particle-docking protein FtsY [K03110]
- DCMF_07270: signal recognition particle protein [K03106; EC 3.6.5.4]
- DCMF_15555: two-component system response regulator [K02490]
- DCMF_15750: hypothetical protein [K02490]
- DCMF_04020: sporulation transcription factor Spo0A [K07699]
- DCMF_11910: hypothetical protein [K01114; EC 3.1.4.3]
